Gut microbiome atlas model msp_0894: genome-scale metabolic model of unclassified Prevotella (metagenomic species pangenome msp_0894)
An automatically built model of a metagenomic species pangenome from the Human Gut Microbiome Atlas. It has no gene rules.

The model has 1640 reactions, 1572 metabolites and 0 genes. Metabolites by compartment: cytosol 1420, boundary 147, extracellular 4, extracellularC 1.
The model file names no subsystems; reactions are grouped by the subsystem or pathway that their identifiers have in BiGG, VMH, KEGG or MetaCyc, so a group may be only a fragment of its pathway.

Subsystems (reactions, genes):
- Reactions with no subsystem: 465, 0
- Transport: 160, 0
- Exchange and demand reactions: 138, 0
- Purine metabolism: 60, 0
- Fatty acid biosynthesis: 48, 0
- Pyrimidine metabolism: 45, 0
- Porphyrin and chlorophyll metabolism: 29, 0
- Glycine, serine and threonine metabolism: 24, 0
- Arginine and proline metabolism: 24, 0
- Pentose and glucuronate interconversions: 22, 0
- Starch and sucrose metabolism: 21, 0
- Alanine, aspartate and glutamate metabolism: 21, 0
- Cysteine and methionine metabolism: 20, 0
- Galactose metabolism: 20, 0
- Phenylalanine, tyrosine and tryptophan biosynthesis: 19, 0
- Ubiquinone and other terpenoid-quinone biosynthesis: 19, 0
- Aminoacyl-tRNA biosynthesis: 18, 0
- Glycolysis / Gluconeogenesis: 17, 0
- Amino sugar and nucleotide sugar metabolism: 16, 0
- Nicotinate and nicotinamide metabolism: 16, 0
- Folate biosynthesis: 16, 0
- Pentose phosphate pathway: 16, 0
- Terpenoid backbone biosynthesis: 16, 0
- One carbon pool by folate: 15, 0
- Lipopolysaccharide biosynthesis: 14, 0
- Lysine biosynthesis: 13, 0
- Valine, leucine and isoleucine biosynthesis: 13, 0
- Drug metabolism - other enzymes: 13, 0
- Pantothenate and CoA biosynthesis: 12, 0
- Glycerophospholipid metabolism: 12, 0
- Fructose and mannose metabolism: 12, 0
- Riboflavin metabolism: 11, 0
- Citrate cycle (TCA cycle): 11, 0
- Thiamine metabolism: 11, 0
- Pyruvate metabolism: 10, 0
- Glyoxylate and dicarboxylate metabolism: 10, 0
- Glutathione metabolism: 8, 0
- Tryptophan metabolism: 8, 0
- Glycerolipid metabolism: 8, 0
- Histidine metabolism: 8, 0
- Butanoate metabolism: 8, 0
- Fatty Acid Degradation: 8, 0
- Peptidoglycan biosynthesis: 8, 0
- Vitamin B6 metabolism: 7, 0
- Streptomycin biosynthesis: 7, 0
- Propanoate metabolism: 7, 0
- Phenylalanine metabolism: 7, 0
- Valine, leucine and isoleucine degradation: 6, 0
- Polyketide sugar unit biosynthesis: 6, 0
- Methane metabolism: 5, 0
- Sphingolipid metabolism: 5, 0
- Cyanoamino acid metabolism: 5, 0
- Nitrogen metabolism: 4, 0
- Taurine and hypotaurine metabolism: 4, 0
- Sulfur metabolism: 4, 0
- Primary bile acid biosynthesis: 4, 0
- Phenylpropanoid biosynthesis: 4, 0
- D-Glutamine and D-glutamate metabolism: 3, 0
- D-Alanine metabolism: 3, 0
- beta-Alanine metabolism: 3, 0
- Carbon fixation in photosynthetic organisms: 3, 0
- Biotin metabolism: 3, 0
- Inositol phosphate metabolism: 3, 0
- Aminobenzoate degradation: 3, 0
- Selenocompound metabolism: 3, 0
- Nitrotoluene degradation: 3, 0
- Synthesis and degradation of ketone bodies: 2, 0
- Phosphonate and phosphinate metabolism: 2, 0
- Tyrosine metabolism: 2, 0
- L-idonate degradation: 2, 0
- Benzoate degradation: 2, 0
- Penicillin and cephalosporin biosynthesis: 2, 0
- enterobacterial common antigen biosynthesis: 2, 0
- Ether lipid metabolism: 2, 0
- Butirosin and neomycin biosynthesis: 2, 0
- Arachidonic acid metabolism: 2, 0
- adenosylcobalamin biosynthesis II (aerobic): 2, 0
- tetrahydropteridine recycling: 2, 0
- Ascorbate and aldarate metabolism: 2, 0
- superpathway of fatty acid biosynthesis II (plant): 2, 0
- Retinol metabolism: 2, 0
- (aminomethyl)phosphonate degradation: 1, 0
- pyruvate fermentation to acetate and lactate I: 1, 0
- superoxide radicals degradation: 1, 0
- glucose and glucose-1-phosphate degradation: 1, 0
- superpathway of chorismate metabolism: 1, 0
- S-methyl-5-thio-alpha-D-ribose 1-phosphate degradation II: 1, 0
- sorbitol biosynthesis II: 1, 0
- beta-alanine biosynthesis II: 1, 0
- glycerol degradation V: 1, 0
- superpathway of (Kdo)2-lipid A biosynthesis: 1, 0
- sedoheptulose bisphosphate bypass: 1, 0
- L-lysine biosynthesis I: 1, 0
- C5-Branched dibasic acid metabolism: 1, 0
- glycocholate metabolism (bacteria): 1, 0
- Furfural degradation: 1, 0
- Lysine degradation: 1, 0
- superpathway of seleno-compound metabolism: 1, 0
- D-Arginine and D-ornithine metabolism: 1, 0
- lactose degradation II: 1, 0
- Chlorocyclohexane and chlorobenzene degradation: 1, 0
- poly(ribitol phosphate) wall teichoic acid biosynthesis I (B. subtilis): 1, 0
- acetyl-CoA fermentation to butanoate II: 1, 0
- Biosynthesis of ansamycins: 1, 0
- Metabolism of xenobiotics by cytochrome P450: 1, 0
- colanic acid building blocks biosynthesis: 1, 0
- glycine betaine biosynthesis IV (from glycine): 1, 0
- long-chain fatty acid activation: 1, 0
- N-Glycan biosynthesis: 1, 0
- S-adenosyl-L-methionine cycle I: 1, 0
- Glycosphingolipid biosynthesis - ganglio series: 1, 0
- UREA CYCLE: 1, 0
- vancomycin resistance I: 1, 0
- Biosynthesis of unsaturated fatty acids: 1, 0
- Styrene degradation: 1, 0
- superpathway of cytosolic glycolysis (plants), pyruvate dehydrogenase and TCA cycle: 1, 0
- palmitate biosynthesis I (animals and fungi): 1, 0
- superpathway of branched chain amino acid biosynthesis: 1, 0
- spermine and spermidine degradation I: 1, 0
- Flavone and flavonol biosynthesis: 1, 0
- 1,5-anhydrofructose degradation: 1, 0
- Lipoic acid metabolism: 1, 0
- sulfide oxidation III (persulfide dioxygenase): 1, 0
- ketogluconate metabolism: 1, 0
- ATP biosynthesis: 1, 0
- L-leucine degradation I: 1, 0

Biomass reaction Biomass_Bacteria: 54.613 H2O + 59.98 ATP + 0.001787 NAD + 4.5e-05 NADH + 0.000335 NADPH + 0.000112 NADP + 0.000168 CoA + 0.01128 NH3 + 0.000223 FAD + 0.000223 Pyridoxal phosphate + 0.000223 S-Adenosyl-L-methionine + 0.000279 Acetyl-CoA + 0.2557 L-Glutamate + 0.000223 Heme + 0.003008 Mn2+ + 0.5953 Glycine + 0.003008 Zn2+ + 0.4991 L-Alanine + 0.2091 GTP + 0.3334 L-Lysine + 0.2342 L-Aspartate + 0.000223 GSH + 0.00376 Sulfate + 0.2874 L-Arginine + 0.1298 CTP + 0.2557 L-Glutamine + 0.2097 L-Serine + 0.000223 TPP + 0.003008 Cu2+ + 0.1493 L-Methionine + 0.1401 UTP + 0.004512 Ca2+ + 0.05523 L-Tryptophan + 0.18 L-Phenylalanine + 0.134 L-Tyrosine + 3.1e-05 Malonyl-CoA + 9.8e-05 Succinyl-CoA + 0.08899 L-Cysteine + 0.000223 Tetrahydrofolate + 0.004512 Cl- + 0.4378 L-Leucine + 0.02481 dATP + 0.03327 Putrescine + 0.0921 L-Histidine + 0.000223 5-10-Methylenetetrahydrofolate + 0.2148 L-Proline + 0.2342 L-Asparagine + 0.003008 Co2+ + 0.4119 L-Valine + 0.2465 L-Threonine + 0.000223 10-Formyltetrahydrofolate + 0.000223 Chorismate + 0.000223 Riboflavin + 0.02561 dGTP + 0.007519 Mg + 0.006744 Spermidine + 0.2823 L-Isoleucine + 0.000223 5-Methyltetrahydrofolate + 0.02561 dCTP + 0.02481 TTP + 0.000223 Siroheme + 5.5e-05 Bactoprenyl diphosphate + 0.006767 Fe2+ + 0.006767 fe3 + 0.001345 two linked disacharide tripeptide murein units (uncrosslinked, middle of chain) + 0.000605 two disacharide linked murein units, tripeptide crosslinked tetrapeptide (A2pm->D-ala) (middle of chain) + 0.005381 two linked disacharide tetrapeptide murein units (uncrosslinked, middle of chain) + 0.005448 two disacharide linked murein units, tetrapeptide corsslinked tetrapeptide (A2pm->D-ala) (middle of chain) + 0.000673 three disacharide linked murein units (tetrapeptide crosslinked tetrapeptide (A2pm->D-ala) & tetrapeptide corsslinked tetrapeptide (A2pm->D-ala)) (middle of chain) => 59.81 ADP + 58.8062 Phosphate + 0.7498 PPi + 59.81 H+ + Biomass